Organism: Alicyclobacillus acidocaldarius sub acidocaldarius Tc-4-1, genome GCF_000219875.1 (Bacilli); 12 of 18 orthologous groups of one pathway present.

- GlpA, Glycerol-3-phosphate dehydrogenase (COG0578; EC 1.1.5.3): TC41_RS00325 (WP_014462970.1, 564 aa)
- GpsA, Glycerol-3-phosphate dehydrogenase (COG0240; EC 1.1.1.94): TC41_RS07370 (WP_041695171.1, 345 aa)
- GldA, Glycerol dehydrogenase (COG0371; EC 1.1.1.6): TC41_RS15060 (WP_014465936.1, 416 aa)
- Idi, Isopentenyldiphosphate isomerase (COG1443; EC 5.3.3.2): TC41_RS14885 (WP_237699978.1, 184 aa)
- LldD, Isopentenyl-diphosphate delta-isomerase (COG1304; EC 5.3.3.2): TC41_RS04205 (WP_041695023.1, 388 aa), TC41_RS12620 (WP_014465459.1, 364 aa)
- Dxr, 1-deoxy-D-xylulose 5-phosphate reductoisomerase (COG0743; EC 1.1.1.267): TC41_RS06295 (WP_014464178.1, 383 aa)
- IspA, Geranylgeranyl pyrophosphate synthase (COG0142; EC 2.5.1.10): TC41_RS07330 (WP_014464387.1, 321 aa), TC41_RS07750 (WP_041695190.1, 291 aa), TC41_RS14645 (WP_014465843.1, 337 aa)
- IspD, 2-C-methyl-D-erythritol 4-phosphate cytidylyltransferase (COG1211; EC 2.7.7.60): TC41_RS14205 (WP_014465755.1, 242 aa)
- IspE, 4-diphosphocytidyl-2-C-methyl-D-erythritol 2-phosphate synthase (COG1947; EC 2.7.1.148): TC41_RS01050 (WP_014463128.1, 292 aa)
- IspF, 2-C-methyl-D-erythritol 2,4-cyclodiphosphate synthase (COG0245; EC 4.6.1.12): TC41_RS14200 (WP_014465754.1, 164 aa)
- IspG, 4-hydroxy-3-methylbut-2-enyl diphosphate synthase IspG/GcpE (COG0821; EC 1.17.7.1;EC 1.17.7.3): TC41_RS04285 (WP_014463784.1, 361 aa)
- IspH, 4-Hydroxy-3-methylbut-2-enyl diphosphate reductase IspH (COG0761; EC 1.17.7.4): TC41_RS04655 (WP_014463862.1, 324 aa)
Not found in this genome: DAK1 (COG2376), PksG (COG3425), HMG1 (COG1257), ERG12 (COG1577), ERG8 (COG3890), MVD1 (COG3407)

Pathway or system: Isoprenoid biosynthesis.
